Pathway: Methane metabolism - Streptomyces parvus
KEGG pathway spaz00680
Organism: Streptomyces parvus (Prokaryotes > Bacteria > Actinomycetota > Streptomyces)
Derived from the reference map by orthology, which does not show that the pathway is active here.
Only part of this genome's gene assignments is listed here.
Class: Metabolism > Energy metabolism

## Reactions
- Glycine => L-Serine. 5,10-Methylenetetrahydrofolate + Glycine + H2O <=> Tetrahydrofolate + L-Serine (R00945, EC 2.1.2.1). Catalysed by glycine hydroxymethyltransferase: glyA (ABXI76_04145), glyA (ABXI76_09885), glyA (ABXI76_10595), glyA (ABXI76_10775).
- 2-Phospho-D-glycerate <=> Phosphoenolpyruvate. 2-Phospho-D-glycerate <=> Phosphoenolpyruvate + H2O (R00658, EC 4.2.1.11). Catalysed by enolase 1/2/3: eno (ABXI76_35280).
- Phosphoenolpyruvate => Oxaloacetate. Orthophosphate + Oxaloacetate <=> H2O + Phosphoenolpyruvate + CO2 (R00345, EC 4.1.1.31). Catalysed by phosphoenolpyruvate carboxylase: ppc (ABXI76_22580).
- Oxaloacetate => (S)-Malate. (S)-Malate + NAD+ <=> Oxaloacetate + NADH + H+ (R00342, EC 1.1.1.37). Catalysed by malate dehydrogenase: ABXI76_13440.
- Acetyl phosphate <=> Acetyl-CoA. Acetyl-CoA + Orthophosphate <=> CoA + Acetyl phosphate (R00230, EC 2.3.1.8). Catalysed by phosphate acetyltransferase: pta (ABXI76_10285).
- Acetate <=> Acetyl-CoA. ATP + Acetate + CoA <=> AMP + Diphosphate + Acetyl-CoA (R00235, EC 6.2.1.1). Catalysed by acetyl-CoA synthetase: acs (ABXI76_16640).
- (2S)-2-Phospholactate => (2S)-Lactyl-2-diphospho-5'-guanosine. (2S)-2-Phospholactate + GTP <=> (2S)-Lactyl-2-diphospho-5'-guanosine + Diphosphate (R09397, EC 2.7.7.68). Catalysed by 2-phospho-L-lactate/phosphoenolpyruvate guanylyltransferase: cofC (ABXI76_09235).
- (2S)-Lactyl-2-diphospho-5'-guanosine + 7,8-Didemethyl-8-hydroxy-5-deazariboflavin => Coenzyme F420-0. 7,8-Didemethyl-8-hydroxy-5-deazariboflavin + (2S)-Lactyl-2-diphospho-5'-guanosine <=> Coenzyme F420-0 + GMP (R09398, EC 2.7.8.28). Catalysed by LPPG:FO 2-phospho-L-lactate transferase: cofD (ABXI76_23335).
- (2R)-O-Phospho-3-sulfolactate => (2R)-3-Sulfolactate. (2R)-O-Phospho-3-sulfolactate + H2O <=> (2R)-3-Sulfolactate + Orthophosphate (R05789, EC 3.1.3.71). Catalysed by 2-phosphosulfolactate phosphatase: ABXI76_01985.
- (2R)-3-Sulfolactate => 3-Sulfopyruvate. (2R)-3-Sulfolactate + NAD+ <=> 3-Sulfopyruvate + NADH + H+ (R07136, EC 1.1.1.37). Catalysed by malate dehydrogenase: ABXI76_13440.
- Glycerone phosphate <=> D-Fructose 1,6-bisphosphate. D-Fructose 1,6-bisphosphate <=> Glycerone phosphate + D-Glyceraldehyde 3-phosphate (R01068, EC 4.1.2.13). Catalysed by fructose-bisphosphate aldolase, class II: ABXI76_00680.
- D-Fructose 1,6-bisphosphate => D-Fructose 6-phosphate. D-Fructose 1,6-bisphosphate + H2O <=> D-Fructose 6-phosphate + Orthophosphate (R00762, EC 3.1.3.11). Catalysed by fructose-1,6-bisphosphatase II: glpX (ABXI76_12340).
- 3-Phospho-D-glycerate => 3-Phosphonooxypyruvate. 3-Phospho-D-glycerate + NAD+ <=> 3-Phosphonooxypyruvate + NADH + H+ (R01513, EC 1.1.1.95). Catalysed by D-3-phosphoglycerate dehydrogenase / 2-oxoglutarate reductase: ABXI76_00480.
- L-Serine => 5,10-Methylenetetrahydromethanopterin. L-Serine + 5,6,7,8-Tetrahydromethanopterin <=> 5,10-Methylenetetrahydromethanopterin + Glycine + H2O (R09099, EC 2.1.2.1). Catalysed by glycine hydroxymethyltransferase: glyA.
- Phosphoenolpyruvate => Enolpyruvoyl-2-diphospho-5'-guanosine. Phosphoenolpyruvate + GTP <=> Enolpyruvoyl-2-diphospho-5'-guanosine + Diphosphate (R12646, EC 2.7.7.105). Catalysed by 2-phospho-L-lactate/phosphoenolpyruvate guanylyltransferase: cofC.
- Enolpyruvoyl-2-diphospho-5'-guanosine + 7,8-Didemethyl-8-hydroxy-5-deazariboflavin => Dehydro coenzyme F420-0. Enolpyruvoyl-2-diphospho-5'-guanosine + 7,8-Didemethyl-8-hydroxy-5-deazariboflavin <=> GMP + Dehydro coenzyme F420-0 (R12648, EC 2.7.8.28). Catalysed by LPPG:FO 2-phospho-L-lactate transferase: cofD.
- S-(Hydroxymethyl)glutathione => S-Formylglutathione. S-(Hydroxymethyl)glutathione + NAD+ <=> S-Formylglutathione + NADH + H+ (R06983, EC 1.1.1.284). Catalysed by S-(hydroxymethyl)glutathione dehydrogenase / alcohol dehydrogenase: ABXI76_30360.
